A KEGG organism pathway
Organism: Rattus norvegicus (rat) (Eukaryotes > Animals > Mammals > Rodents)
The steps and any description are KEGG's general ones. This genome's genes are matched to them by orthology.

[Interactions and regulation (reference wiring, genes placed by orthology)]
- Il25 activates the complex of Il17ra + Il17rb.
- The complex of Il17ra + Il17rb activates Tradd and the complex of Traf6 + Traf3ip2.
- Tradd activates Fadd.
- Fadd activates Casp3/Casp8.
- The complex of Traf6 + Traf3ip2 indirectly activates Nfkb1/Rela and Fos group (Fos, Fosb, Jun, Jund, Fosl1).
- Fos group induces expression of Il4, Il5, Il13, Ccl17 and Ccl11.
- Nfkb1/Rela induces expression of Il4, Il5, Il13, Ccl17 and Ccl11.
- Traf3ip2 activates Il17a and Il17ra.
- Il17a activates the complex of Il17ra + Il17rc.
- The complex of Il17ra + Il17rc indirectly activates Mapk1/Mapk3 and Gsk3b.
- The complex of Il17ra + Il17rc binds Traf3ip2.
- Traf3ip2 activates the complex of Traf5 + Traf2.
- Traf3ip2 activates Traf6 by ubiquitination.
- Traf6 activates the complex of Map3k7 + Tab3 + Tab2 and Cebpb.
- Traf6 indirectly activates Mapk13 group (Mapk13, Mapk12, Mapk11, Mapk14, Mapk8, Mapk10, Mapk9, Mapk1, Mapk3, Mapk4, Mapk6, Mapk7, Mapk15).
- The complex of Map3k7 + Tab3 + Tab2 activates the complex of Ikbkb + Chuk + Ikbkg by phosphorylation.
- The complex of Ikbkb + Chuk + Ikbkg phosphorylates Nfkbia.
- Mapk13 group activates Fos group.
- Fos group induces expression of Cxcl2/Cxcl3/Cxcl1, Cxcl6, Cxcl10, Ccl2/Ccl12, Ccl7, Ccl20, Il6, Tnf, Ptgs2, Csf3, Csf2, Defb5/Defb4, Muc5b, S100a8, S100a9, Lcn2, Mmp1b/Mmp1, Mmp3, Mmp9 and Mmp13.
- Cebpb induces expression of Cxcl2/Cxcl3/Cxcl1, Cxcl6, Cxcl10, Ccl2/Ccl12, Ccl7, Ccl20, Il6, Tnf, Ptgs2, Csf3, Csf2, Defb5/Defb4, Muc5b, S100a8, S100a9, Lcn2, Mmp1b/Mmp1, Mmp3, Mmp9 and Mmp13.
- The complex of Traf5 + Traf2 activates Elavl1.
- The complex of Traf5 + Traf2 inhibits Srsf1.
- Gsk3b inhibits Cebpb by phosphorylation.
- Mapk1/Mapk3 inhibits Cebpb by phosphorylation.
- Traf3 inhibits the complex of Il17ra + Il17rc.
- The complex of Tnfaip3 + Anapc5 inhibits Traf6.
- The complex of Tnfaip3 + Anapc5 binds the complex of Il17ra + Il17rc.
- Tbk1 inhibits Traf3ip2 by phosphorylation.
- Nfkb1/Rela induces expression of Cxcl2/Cxcl3/Cxcl1, Cxcl6, Cxcl10, Ccl2/Ccl12, Ccl7, Ccl20, Il6, Tnf, Ptgs2, Csf3, Csf2, Defb5/Defb4, Muc5b, S100a8, S100a9, Lcn2, Mmp1b/Mmp1, Mmp3, Mmp9 and Mmp13.
- Nfkb1/Rela dissociates from Nfkbia.
- Il17f activates the complex of Il17ra + Il17rc.
- Traf4 inhibits Traf3ip2.
- Ikbke activates Traf3ip2 by phosphorylation.
- Usp25 inhibits Traf6 and the complex of Traf5 + Traf2.
- Il17c activates the complex of Il17ra + Il17re.
- The complex of Il17ra + Il17re activates the complex of Traf6 + Traf3ip2.
- The complex of Traf6 + Traf3ip2 indirectly activates Nfkb1/Rela and Fos group.
- Fos group induces expression of Il1b and Ifng.
- Nfkb1/Rela induces expression of Il1b and Ifng.
- Il17b activates Il17rb.
- Il17rb activates the complex of Traf6 + Traf3ip2.
- The complex of Traf6 + Traf3ip2 indirectly activates Nfkb1/Rela and Fos group.

[Genes]
- Fosb (100360880): protein FosB [K09029]
- Cxcl2 (114105): C-X-C motif chemokine 2 precursor [K05505]
- Mapk7 (114509): mitogen-activated protein kinase 7 [K04464; EC 2.7.11.24]
- Il17b (116472): interleukin-17B precursor [K05490]
- S100a8 (116547): protein S100-A8 [K21127]
- Il13 (116553): interleukin-13 precursor [K05435]
- Mapk8 (116554): mitogen-activated protein kinase 8 [K04440; EC 2.7.11.24]
- Mapk1 (116590): mitogen-activated protein kinase 1 [K04371; EC 2.7.11.24]
- Csf2 (116630): granulocyte-macrophage colony-stimulating factor precursor [K05427]
- Ccl17 (117518): C-C motif chemokine 17 precursor [K21083]
- Lcn2 (170496): neutrophil gelatinase-associated lipocalin precursor [K21129]
- Mmp3 (171045): stromelysin-1 preproprotein [K01394; EC 3.4.24.17]
- Mmp13 (171052): collagenase 3 precursor [K07994; EC 3.4.24.-]
- Cxcl3 (171551): C-X-C motif chemokine 3 precursor [K05505]
- Cebpb (24253): CCAAT/enhancer-binding protein beta isoform LAP1 [K10048]
- Il1b (24494): interleukin-1 beta [K04519]
- Il5 (24497): interleukin-5 precursor [K05428]
- Il6 (24498): interleukin-6 precursor [K05405]
- Jun (24516): transcription factor AP-1 [K04448]
- Jund (24518): transcription factor jun-D isoform JunD-FL [K04449]
- Cxcl10 (245920): C-X-C motif chemokine 10 precursor [K12671]
- Tradd (246756): tumor necrosis factor receptor type 1-associated DEATH domain protein [K03171]
- Ccl2 (24770): C-C motif chemokine 2 precursor [K14624]
- Tnf (24835): tumor necrosis factor [K03156]
- Mapk10 (25272): mitogen-activated protein kinase 10 isoform 2 [K04440; EC 2.7.11.24]
- Casp3 (25402): caspase-3 [K02187; EC 3.4.22.56]
- Fosl1 (25445): fos-related antigen 1 [K04502]
- Nfkbia (25493): NF-kappa-B inhibitor alpha [K04734]
- Csf3 (25610): granulocyte colony-stimulating factor precursor [K05423]
- Ifng (25712): interferon gamma precursor [K04687]
- Fadd (266610): FAS-associated death domain protein [K02373]
- Mapk15 (286997): mitogen-activated protein kinase 15 [K19603; EC 2.7.11.24]
- Il4 (287287): interleukin-4 precursor [K05430]
- Ccl7 (287561): C-C motif chemokine 7 precursor [K05509]
- Ccl12 (287562): chemokine (C-C motif) ligand 12 precursor [K14624]
- Anapc5 (288671): anaphase-promoting complex subunit 5 [K03352]
- Ccl11 (29397): eotaxin precursor [K16597]
- Mapk13 (29513): mitogen-activated protein kinase 13 [K04441; EC 2.7.11.24]
- Ptgs2 (29527): prostaglandin G/H synthase 2 precursor [K11987; EC 1.14.99.1]
- Ccl20 (29538): C-C motif chemokine 20 precursor [K14625]
- Il17rc (297520): interleukin-17 receptor C precursor [K05166]
- Hsp90aa1 (299331): heat shock protein HSP 90-alpha [K04079]
- Tbk1 (299827): serine/threonine-protein kinase TBK1 [K05410; EC 2.7.11.10]
- Mmp1b (300338): interstitial collagenase B [K01388; EC 3.4.24.7]
- Mmp1 (300339): interstitial collagenase precursor [K01388; EC 3.4.24.7]
- Hsp90ab1 (301252): heat shock protein HSP 90-beta [K04079]
- Il17a (301289): interleukin-17A precursor [K05489]
- Il17f (301291): interleukin-17F precursor [K05494]
- Traf4 (303285): TNF receptor-associated factor 4 [K09848]
- Usp25 (304150): ubiquitin carboxyl-terminal hydrolase 25 [K11849; EC 3.4.19.12]
- Il17rb (306247): interleukin-17 receptor B isoform 1 [K05165]
- Tab2 (308267): TGF-beta-activated kinase 1 and MAP3K7-binding protein 2 [K04404]
- Muc5b (309114): mucin-5B precursor [K13908]
- Rela (309165): transcription factor p65 [K04735]
- Ikbkg (309295): NF-kappa-B essential modulator [K07210]
- Chuk (309361): inhibitor of nuclear factor kappa-B kinase subunit alpha [K04467; EC 2.7.11.10]
- Traf6 (311245): TNF receptor-associated factor 6 [K03175; EC 2.3.2.27]
- Traf2 (311786): TNF receptor-associated factor 2 [K03173; EC 2.3.2.27]
- Il17ra (312679): interleukin-17 receptor A [K05164]
- Map3k7 (313121): mitogen-activated protein kinase kinase kinase 7 [K04427; EC 2.7.11.25]
- Fos (314322): proto-oncogene c-Fos [K04379]
- Tab3 (317546): TGF-beta-activated kinase 1 and MAP3K7-binding protein 3 isoform X1 [K12793]
- Traf3ip2 (361857): E3 ubiquitin ligase TRAF3IP2 [K21124]
- Il17re (362417): interleukin-17 receptor E precursor [K05168]
- Traf3 (362788): TNF receptor-associated factor 3 [K03174]
- Hsp90b1 (362862): endoplasmin precursor [K09487]
- Elavl1 (363854): ELAV-like protein 1 [K13088]
- Ikbke (363984): inhibitor of nuclear factor kappa-B kinase subunit epsilon [K07211; EC 2.7.11.10]
- Il25 (501996): interleukin-25 [K05493]
- Mapk9 (50658): mitogen-activated protein kinase 9 isoform 2 [K04440; EC 2.7.11.24]
- Mapk3 (50689): mitogen-activated protein kinase 3 [K04371; EC 2.7.11.24]
- Mapk4 (54268): mitogen-activated protein kinase 4 [K06855; EC 2.7.11.24]
- Mapk6 (58840): mitogen-activated protein kinase 6 [K06855; EC 2.7.11.24]
- Mapk12 (60352): mitogen-activated protein kinase 12 [K04441; EC 2.7.11.24]
- Cxcl6 (60665): C-X-C motif chemokine 5 precursor [K05506]
- Casp8 (64044): caspase-8 [K04398; EC 3.4.22.61]
- Defb5 (641624): beta-defensin 5 precursor [K21100]
- Defb4 (64389): beta-defensin 4 precursor [K21100]
- Tnfaip3 (683206): tumor necrosis factor alpha-induced protein 3 isoform X1 [K11859; EC 3.4.19.12]
- Traf5 (684173): TNF receptor-associated factor 5 [K09849]
- Mapk11 (689314): mitogen-activated protein kinase 11 [K04441; EC 2.7.11.24]
- Srsf1 (689890): serine/arginine-rich splicing factor 1 [K12890]
- Il17c (691516): interleukin-17C precursor [K05491]
- Il17d (691799): interleukin-17D precursor [K05492]
- Cxcl1 (81503): growth-regulated alpha protein precursor [K05505]
- Mapk14 (81649): mitogen-activated protein kinase 14 [K04441; EC 2.7.11.24]
- Mmp9 (81687): matrix metalloproteinase-9 precursor [K01403; EC 3.4.24.35]
- Nfkb1 (81736): nuclear factor NF-kappa-B p105 subunit [K02580]
- Gsk3b (84027): glycogen synthase kinase-3 beta [K03083; EC 2.7.11.26]
- Ikbkb (84351): inhibitor of nuclear factor kappa-B kinase subunit beta [K07209; EC 2.7.11.10]
- S100a9 (94195): protein S100-A9 [K21128]

The pathway described above: IL-17 signaling pathway - Rattus norvegicus (rat)
KEGG pathway rno04657
Class: Organismal Systems > Immune system

The interleukin 17 (IL-17) family, a subset of cytokines consisting of IL-17A-F, plays crucial roles in both acute and chronic inflammatory responses. IL-17A, the hallmark cytokine of the newly defined T helper 17 (TH17) cell subset, has important roles in protecting the host against extracellular pathogens, but also promotes inflammatory pathology in autoimmune disease, whereas IL-17F is mainly involved in mucosal host defense mechanisms. IL-17E (IL-25) is an amplifier of Th2 immune responses. IL-17C has biological functions similar to those of IL-17A. The functions of IL-17B and IL-17D remain largely elusive. The IL-17 family signals via their correspondent receptors and activates downstream pathways that include NF-kappaB, MAPKs and C/EBPs to induce the expression of antimicrobial peptides, cytokines and chemokines. The receptor proximal adaptor Act1 (an NF-kappaB activator 1) is considered as the master mediator in IL-17A signaling. It is likely that Act1 is a common signal adaptor also shared by other members mediated signalings in this family.

[Related pathways]
- MAPK signaling pathway; Cytokine-cytokine receptor interaction; NF-kappa B signaling pathway; Apoptosis; Th17 cell differentiation

[References]
- Song X and Qian Y. IL-17 family cytokines mediated signaling in the pathogenesis of inflammatory diseases. Cell Signal 25:2335-47 (2013) doi:10.1016/j.cellsig.2013.07.021
- Song X and Qian Y. The activation and regulation of IL-17 receptor mediated signaling. Cytokine 62:175-82 (2013) doi:10.1016/j.cyto.2013.03.014
- Gu C et al. IL-17 family: cytokines, receptors and signaling. Cytokine 64:477-85 (2013) doi:10.1016/j.cyto.2013.07.022
- Gaffen SL et al. The IL-23-IL-17 immune axis: from mechanisms to therapeutic testing. Nat Rev Immunol 14:585-600 (2014) doi:10.1038/nri3707
- Iwakura Y et al. Functional specialization of interleukin-17 family members. Immunity 34:149-62 (2011) doi:10.1016/j.immuni.2011.02.012
- Qian Y et al. IL-17 signaling in host defense and inflammatory diseases. Cell Mol Immunol 7:328-33 (2010) doi:10.1038/cmi.2010.27
- Zhu S and Qian Y. IL-17/IL-17 receptor system in autoimmune disease: mechanisms and therapeutic potential. Clin Sci (Lond) 122:487-511 (2012) doi:10.1042/CS20110496
- Zenobia C and Hajishengallis G. Basic biology and role of interleukin-17 in immunity and inflammation. Periodontol 2000 69:142-59 (2015) doi:10.1111/prd.12083
- Reynolds JM et al. IL-17 family member cytokines: regulation and function in innate immunity. Cytokine Growth Factor Rev 21:413-23 (2010) doi:10.1016/j.cytogfr.2010.10.002
- Gaffen SL. Recent advances in the IL-17 cytokine family. Curr Opin Immunol 23:613-9 (2011) doi:10.1016/j.coi.2011.07.006
- Gaffen SL. An overview of IL-17 function and signaling. Cytokine 43:402-7 (2008) doi:10.1016/j.cyto.2008.07.017
- Hu Y et al. The IL-17 pathway as a major therapeutic target in autoimmune diseases. Ann N Y Acad Sci 1217:60-76 (2011) doi:10.1111/j.1749-6632.2010.05825.x
- Xu S and Cao X. Interleukin-17 and its expanding biological functions. Cell Mol Immunol 7:164-74 (2010) doi:10.1038/cmi.2010.21
- Pappu R et al. The IL-17 family cytokines in immunity and disease. J Clin Immunol 30:185-95 (2010) doi:10.1007/s10875-010-9369-6
- Gaffen SL. Structure and signalling in the IL-17 receptor family. Nat Rev Immunol 9:556-67 (2009) doi:10.1038/nri2586
- Shen F and Gaffen SL. Structure-function relationships in the IL-17 receptor: implications for signal transduction and therapy. Cytokine 41:92-104 (2008) doi:10.1016/j.cyto.2007.11.013
- Doyle MS et al. New insight into the functions of the interleukin-17 receptor adaptor protein Act1 in psoriatic arthritis. Arthritis Res Ther 14:226 (2012) doi:10.1186/ar4071
- Gaffen SL et al. The IL-17 cytokine family. Vitam Horm 74:255-82 (2006) doi:10.1016/S0083-6729(06)74010-9
- Chang SH and Dong C. Signaling of interleukin-17 family cytokines in immunity and inflammation. Cell Signal 23:1069-75 (2011) doi:10.1016/j.cellsig.2010.11.022
- Cortez DM et al. IL-17 stimulates MMP-1 expression in primary human cardiac fibroblasts via p38 MAPK- and ERK1/2-dependent C/EBP-beta , NF-kappaB, and AP-1 activation. Am J Physiol Heart Circ Physiol 293:H3356-65 (2007) doi:10.1152/ajpheart.00928.2007
- Qu F et al. TRAF6-dependent Act1 phosphorylation by the IkappaB kinase-related kinases suppresses interleukin-17-induced NF-kappaB activation. Mol Cell Biol 32:3925-37 (2012) doi:10.1128/MCB.00268-12
- Sharkhuu T et al. Mechanism of interleukin-25 (IL-17E)-induced pulmonary inflammation and airways hyper-reactivity. Clin Exp Allergy 36:1575-83 (2006) doi:10.1111/j.1365-2222.2006.02595.x
